Osmoregulated periplasmic glucan (OPG) biosynthesis in Pseudomonas tritici

Class: Glycan metabolism. Proteins placed by automatic annotation (unreviewed entries).

Other members. Genes: opgG (HU722_0002780, A0A8F4WYH7), mdoH (HU722_0002785, A0A8H9YN93), opgD (HU722_0007115, A0A8H9YXF3)
